Fluorobenzoate degradation - Mucilaginibacter ginsenosidivorans
KEGG pathway mgin00364
Organism: Mucilaginibacter ginsenosidivorans (Prokaryotes > Bacteria > Bacteroidota > Mucilaginibacter)
Genes are placed on KEGG's reference pathway by orthology. The organism may not use every step.
Class: Metabolism > Xenobiotics biodegradation and metabolism

Reactions:
5-Fluoromuconolactone => 2-Maleylacetate. 5-Fluoromuconolactone + H2O <=> 2-Maleylacetate + Hydrofluoric acid (R08120, EC 3.1.1.45). Catalysed by carboxymethylenebutenolidase: FRZ54_04005, FRZ54_05690.
4-Fluoromuconolactone => 2-Maleylacetate. 4-Fluoromuconolactone + H2O <=> 2-Maleylacetate + Hydrofluoric acid (R08121, EC 3.1.1.45). Catalysed by carboxymethylenebutenolidase: FRZ54_04005, FRZ54_05690.
